Apoptosis - multiple species - Odocoileus virginianus (white-tailed deer)
KEGG pathway ovr04215
Organism: Odocoileus virginianus (white-tailed deer) (Eukaryotes > Animals > Mammals > Artiodactyla)
Genes are placed on KEGG's reference pathway by orthology. The organism may not use every step.
Class: Cellular Processes > Cell growth and death

Interactions and regulation (reference wiring, genes placed by orthology):
TNFRSF1A activates FADD.
BID group (BID, BCL2L11, PMAIP1, BBC3) inhibits BCL2/BCL2L1/110134740 [BCL2L1].
BCL2/BCL2L1/110134740 [BCL2L1] inhibits BAX and BAK1.
HTRA2 inhibits BIRC2/BIRC3/XIAP.
BIRC2/BIRC3/XIAP inhibits CASP9, CASP7 and CASP3.
CASP9 activates CASP7 and CASP3.
SEPTIN4 inhibits BIRC2/BIRC3/XIAP.
CYCS/110125735 [CYC]/139039020 [CYC] activates APAF1.
APAF1 activates CASP9.
MAPK9/MAPK10/MAPK8 indirectly activates APAF1.
BIRC7 inhibits CASP7.
NGFR activates FADD.
BCL2L1/110134740 [BCL2L1] inhibits BAK1.

Genes:
APAF1 (110148292): apoptotic protease-activating factor [K02084]
BAX (110132352): apoptosis regulator BAX [K02159]
BCL2 (110145364): apoptosis regulator Bcl-2 [K02161]
CASP3 (110148264): caspase 3 [K02187; EC 3.4.22.56]
FADD (110143625): FAS-associated death domain protein [K02373]
BOK (110150273): Bcl-2-related ovarian killer protein [K02561]
NGFR (110123376): (RefSeq) tumor necrosis factor receptor superfamily member 16 [K02583]
TNFRSF1A (110128120): (RefSeq) tumor necrosis factor receptor superfamily member 1A [K03158]
CASP7 (110150632): caspase 7 [K04397; EC 3.4.22.60]
CASP9 (110125015): caspase 9 [K04399; EC 3.4.22.62]
MAPK9 (110124700): mitogen-activated protein kinase 8/9/10 (c-Jun N-terminal kinase) [K04440; EC 2.7.11.24]
MAPK10 (110142760): mitogen-activated protein kinase 8/9/10 (c-Jun N-terminal kinase) [K04440; EC 2.7.11.24]
MAPK8 (110152500): mitogen-activated protein kinase 8/9/10 (c-Jun N-terminal kinase) [K04440; EC 2.7.11.24]
110134740: Bcl-2-like 1 (apoptosis regulator Bcl-X) [K04570]
BCL2L1 (110152239): Bcl-2-like 1 (apoptosis regulator Bcl-X) [K04570]
XIAP (110137701): E3 ubiquitin-protein ligase XIAP [K04725; EC 2.3.2.27]
BID (110139009): BH3 interacting domain death agonist [K04726]
BECN2 (110122482): beclin [K08334]
BECN1 (110133830): beclin [K08334]
HTRA2 (110138544): HtrA serine peptidase 2 [K08669; EC 3.4.21.108]
110125735: cytochrome c, somatic [K08738]
CYCS (110127588): cytochrome c [K08738]
139039020: cytochrome c [K08738]
PMAIP1 (110142103): phorbol-12-myristate-13-acetate-induced protein 1 [K10131]
BBC3 (110139895): Bcl-2-binding component 3 [K10132]
BIRC6 (110129462): baculoviral IAP repeat-containing protein 6 (apollon) [K10586; EC 2.3.2.23]
BAK1 (110130155): Bcl-2 homologous antagonist/killer [K14021]
BIRC2 (110131055): baculoviral IAP repeat-containing protein 2/3 [K16060]
BIRC3 (110131057): baculoviral IAP repeat-containing protein 2/3 [K16060]
BIRC7 (110125992): baculoviral IAP repeat-containing protein 7/8 [K16061]
BCL2L11 (110147407): Bcl-2-like protein 11 [K16341]
SEPTIN4 (110147024): septin 4 [K16943]
